# LOC103863707 targets

Organism: Brassica rapa
Source: PlantRegMap
Method: promoter motif matches that lie in conserved elements or pass the FunTFBS conservation filter

Targets with a functional binding site (FunTFBS) (30):
LOC103828321, LOC103829688, LOC103833452, LOC103833765, LOC103834538, LOC103839230, LOC103839262, LOC103841930, LOC103851027, LOC103852232, LOC103853270, LOC103856900, LOC103859101, LOC103861486, LOC103862322, LOC103862511, LOC103864666, LOC103865096, LOC103865247, LOC103867413, LOC103867878, LOC103868760, LOC103868947, LOC103869280, LOC103869961,
LOC103872854, LOC103874185, LOC103874324, LOC103874343, TRNAL-AAG

Targets with a motif in a conserved element (219):
LOC103828388, LOC103828434, LOC103828892, LOC103829556, LOC103829733, LOC103830211, LOC103830247, LOC103830344, LOC103830419, LOC103830986, LOC103831002, LOC103831078, LOC103831376, LOC103831663, LOC103831682, LOC103831683, LOC103831753, LOC103832091, LOC103833151, LOC103833696, LOC103833928, LOC103834172, LOC103834399, LOC103834754, LOC103834944,
LOC103835218, LOC103835455, LOC103835478, LOC103835675, LOC103835749, LOC103835866, LOC103835912, LOC103836076, LOC103836346, LOC103836347, LOC103836736, LOC103836851, LOC103836982, LOC103837116, LOC103837169, LOC103837393, LOC103837394, LOC103837921, LOC103838076, LOC103838238, LOC103838240, LOC103838778, LOC103838951, LOC103839313, LOC103839436,
LOC103840069, LOC103840209, LOC103840406, LOC103841511, LOC103841869, LOC103841949, LOC103841975, LOC103842444, LOC103842540, LOC103842892, LOC103843306, LOC103843449, LOC103843649, LOC103843690, LOC103843782, LOC103843843, LOC103843966, LOC103844084, LOC103844513, LOC103844586, LOC103844634, LOC103844839, LOC103845023, LOC103845143, LOC103845216,
LOC103845332, LOC103845337, LOC103845512, LOC103845535, LOC103845768, LOC103846163, LOC103846298, LOC103846373, LOC103846420, LOC103846452, LOC103846557, LOC103846737, LOC103846833, LOC103847100, LOC103847113, LOC103847129, LOC103848743, LOC103848917, LOC103848951, LOC103849146, LOC103849295, LOC103849551, LOC103849758, LOC103850030, LOC103850151,
LOC103850250, LOC103850405, LOC103850640, LOC103850671, LOC103850842, LOC103850926, LOC103850973, LOC103851236, LOC103851863, LOC103852003, LOC103852182, LOC103852794, LOC103852795, LOC103853523, LOC103853573, LOC103853851, LOC103853884, LOC103854066, LOC103854154, LOC103854417, LOC103854704, LOC103854761, LOC103855059, LOC103855360, LOC103855391,
LOC103855392, LOC103855693, LOC103855774, LOC103855914, LOC103856019, LOC103856076, LOC103856486, LOC103856559, LOC103856784, LOC103856800, LOC103857232, LOC103857286, LOC103857405, LOC103857785, LOC103858142, LOC103858166, LOC103858266, LOC103858286, LOC103858652, LOC103858828, LOC103858854, LOC103858882, LOC103858888, LOC103859180, LOC103859305,
LOC103859461, LOC103859522, LOC103859706, LOC103859792, LOC103859888, LOC103860322, LOC103860519, LOC103860798, LOC103862031, LOC103862430, LOC103862435, LOC103863493, LOC103863913, LOC103864136, LOC103864293, LOC103864308, LOC103864432, LOC103864824, LOC103864868, LOC103865211, LOC103865248, LOC103865520, LOC103865559, LOC103865658, LOC103865730,
LOC103866119, LOC103866131, LOC103866229, LOC103866241, LOC103866458, LOC103866772, LOC103866788, LOC103866894, LOC103866925, LOC103867092, LOC103867382, LOC103867814, LOC103869569, LOC103869600, LOC103869857, LOC103870530, LOC103870623, LOC103870686, LOC103870709, LOC103870774, LOC103870980, LOC103870990, LOC103871183, LOC103871656, LOC103871774,
LOC103871832, LOC103871897, LOC103871898, LOC103872098, LOC103872568, LOC103872695, LOC103872849, LOC103872899, LOC103873001, LOC103873137, LOC103874221, LOC103874453, LOC103874465, LOC103874619, LOC103874721, LOC103875025, TRNAA-UGC, TRNAG-GCC, TRNAT-AGU
